L-cysteine biosynthesis in Ceratitis capitata

Class: Amino-acid biosynthesis. Proteins placed by automatic annotation (unreviewed entries).

Sub-pathway: L-cysteine from L-homocysteine and L-serine
Step 1 of 2: cystathionine beta-synthase (EC 4.2.1.22). Genes: CBS (W8BEL3)
  L-homocysteine + L-serine = L,L-cystathionine + H2O [RHEA:10112]

Not placed at a step:
Other members. Genes: CGL (W8B0N5)
